Oxalate degradation in Dickeya fangzhongdai

Class: Metabolic intermediate degradation. Proteins placed by automatic annotation (unreviewed entries).

Sub-pathway: CO(2) and formate from oxalate
Step 1 of 2: formyl-CoA transferase (EC 2.8.3.16). Genes: frc (CVE23_00145, A0A2K8QGC8), frc (CVE23_00135, A0A2K8QGF3)
  formyl-CoA + oxalate = oxalyl-CoA + formate [RHEA:16545]
